Alginate biosynthesis in Bordetella genomosp. 9

Class: Glycan biosynthesis. Proteins placed by automatic annotation (unreviewed entries).

Other members. Genes: CAL26_27315 (A0A261R817), CAL26_27325 (A0A261R818)
